Pathway: Maturity onset diabetes of the young - Panthera uncia (snow leopard)
KEGG pathway puc04950
Organism: Panthera uncia (snow leopard) (Eukaryotes > Animals > Mammals > Carnivora)
The steps and any description are KEGG's general ones. This genome's genes are matched to them by orthology.
Class: Human Diseases > Endocrine and metabolic disease

## Interactions and regulation (reference wiring, genes placed by orthology)
* Key: -> activation, -| inhibition, => induced expression, =| repressed expression, --- binding, -+- dissociation, ..> indirect effect, -/- lost interaction, ... state change.
* HHEX ..> PDX1
* PDX1 => NR5A2
* MNX1 ..> PDX1
* ONECUT1 => PDX1
* ONECUT1 => HNF1B; NEUROG3
* NEUROG3 => NKX2-2; PAX6; PAX4; NEUROD1
* NKX2-2 ..> NKX6-1
* HES1 -| NEUROG3
* FOXA2 => PDX1
* PDX1 => NKX6-1; HNF4A
* HNF4A => PKLR; SLC2A2
* PAX6 => PDX1; IAPP; GCK; INS
* HNF1A => HNF4A; HNF4G; FOXA3
* NKX2-2 => INS; GCK; IAPP
* NEUROD1 => INS; GCK; IAPP

## Genes
* INS (125911602): insulin [K04526]
* HES1 (125921073): transcription factor HES-1 [K06054]
* HNF4A (125936569): hepatocyte nuclear factor 4-alpha isoform X1 [K07292]
* SLC2A2 (125921604): solute carrier family 2, facilitated glucose transporter member 2 [K07593]
* PDX1 (125934074): pancreas/duodenum homeobox protein 1 [K07594]
* HHEX (125933385): hematopoietically-expressed homeobox protein HHEX [K08024]
* MNX1 (125930504): motor neuron and pancreas homeobox protein 1 [K08025]
* ONECUT1 (125910010): hepatocyte nuclear factor 6 [K08026]
* NR5A2 (125925920): nuclear receptor subfamily 5 group A member 2 isoform X1 [K08027]
* NEUROG3 (125933511): neurogenin-3 [K08028]
* NKX2-2 (125936306): homeobox protein Nkx-2.2 [K08029]
* NKX6-1 (125923960): homeobox protein Nkx-6.1 isoform X1 [K08030]
* PAX6 (125935031): paired box protein Pax-6 isoform X1 [K08031]
* PAX4 (125930466): LOW QUALITY PROTEIN: paired box protein Pax-4 [K08032]
* NEUROD1 (125910911): neurogenic differentiation factor 1 [K08033]
* HNF1B (125926778): hepatocyte nuclear factor 1-beta isoform X1 [K08034]
* FOXA2 (125936860): hepatocyte nuclear factor 3-beta [K08035]
* HNF1A (125914090): LOW QUALITY PROTEIN: hepatocyte nuclear factor 1-alpha [K08036]
* HNF4G (125924600): hepatocyte nuclear factor 4-gamma [K08037]
* FOXA3 (125915379): LOW QUALITY PROTEIN: hepatocyte nuclear factor 3-gamma [K08038]
* IAPP (125920156): islet amyloid polypeptide [K08039]
* BHLHA15 (125928275): class A basic helix-loop-helix protein 15 [K08040]
* PKLR (125925711): pyruvate kinase PKLR isoform X1 [K12406; EC 2.7.1.40]
* GCK (125929733): hexokinase-4 [K12407; EC 2.7.1.2]
* RFX6 (125938842): DNA-binding protein RFX6 [K19521]
